Pathway: Folate biosynthesis - Methylococcus sp. EFPC2
KEGG pathway meef00790
Organism: Methylococcus sp. EFPC2 (Prokaryotes > Bacteria > other Gammaproteobacteria > Methylococcus)
The steps and any description are KEGG's general ones. This genome's genes are matched to them by orthology.
Only part of this genome's gene assignments is listed here.
Class: Metabolism > Metabolism of cofactors and vitamins

## PreQ1 biosynthesis, GTP => 7-Aminomethyl-7-deazaguanine (module M00988, complete in this genome)
1. GTP => Formamidopyrimidine nucleoside triphosphate. GTP + H2O <=> Formamidopyrimidine nucleoside triphosphate (R00428, EC 3.5.4.16). Catalysed by GTP cyclohydrolase IA: folE (JWZ97_09935).
2. Formamidopyrimidine nucleoside triphosphate => 2,5-Diaminopyrimidine nucleoside triphosphate. Formamidopyrimidine nucleoside triphosphate + H2O <=> 2,5-Diaminopyrimidine nucleoside triphosphate + Formate (R05046, EC 3.5.4.16). Catalysed by GTP cyclohydrolase IA: folE.
3. 2,5-Diaminopyrimidine nucleoside triphosphate <=> 2,5-Diamino-6-(5'-triphosphoryl-3',4'-trihydroxy-2'-oxopentyl)-amino-4-oxopyrimidine (R05048, EC 3.5.4.16). Catalysed by GTP cyclohydrolase IA: folE.
4. 2,5-Diamino-6-(5'-triphosphoryl-3',4'-trihydroxy-2'-oxopentyl)-amino-4-oxopyrimidine => 7,8-Dihydroneopterin 3'-triphosphate. 7,8-Dihydroneopterin 3'-triphosphate + H2O <=> 2,5-Diamino-6-(5'-triphosphoryl-3',4'-trihydroxy-2'-oxopentyl)-amino-4-oxopyrimidine (R04639, EC 3.5.4.16). Catalysed by GTP cyclohydrolase IA: folE.
5. 7,8-Dihydroneopterin 3'-triphosphate => 6-Carboxy-5,6,7,8-tetrahydropterin. Reaction R09959.
6. 6-Carboxy-5,6,7,8-tetrahydropterin => 7-Carboxy-7-carbaguanine. 6-Carboxy-5,6,7,8-tetrahydropterin <=> 7-Carboxy-7-carbaguanine + Ammonia (R10002, EC 4.3.99.3). Catalysed by 7-carboxy-7-deazaguanine synthase: queE (JWZ97_11100).
7. 7-Carboxy-7-carbaguanine => 7-Cyano-7-carbaguanine. 2 ATP + Ammonia + 7-Carboxy-7-carbaguanine <=> 2 AMP + 2 Diphosphate + 7-Cyano-7-carbaguanine (R09978, EC 6.3.4.20). Catalysed by 7-cyano-7-deazaguanine synthase: queC (JWZ97_11750).
8. 7-Cyano-7-carbaguanine => 7-Aminomethyl-7-carbaguanine. 7-Aminomethyl-7-carbaguanine + 2 NADP+ <=> 7-Cyano-7-carbaguanine + 2 NADPH + 2 H+ (R07605, EC 1.7.1.13). Catalysed by 7-cyano-7-deazaguanine reductase: queF (JWZ97_10690).

## Tetrahydrofolate biosynthesis, GTP => THF (module M00126, partly present)
1. GTP => Formamidopyrimidine nucleoside triphosphate. Reaction R00428 (folE), as in step 1 of module M00988.
2. Formamidopyrimidine nucleoside triphosphate => 2,5-Diaminopyrimidine nucleoside triphosphate. Reaction R05046 (folE), as in step 2 of module M00988.
3. 2,5-Diaminopyrimidine nucleoside triphosphate => 2,5-Diamino-6-(5'-triphosphoryl-3',4'-trihydroxy-2'-oxopentyl)-amino-4-oxopyrimidine. Reaction R05048 (folE), as in step 3 of module M00988.
4. 2,5-Diamino-6-(5'-triphosphoryl-3',4'-trihydroxy-2'-oxopentyl)-amino-4-oxopyrimidine => 7,8-Dihydroneopterin 3'-triphosphate. Reaction R04639 (folE), as in step 4 of module M00988.
5. 7,8-Dihydroneopterin 3'-triphosphate => Dihydroneopterin phosphate. Reaction R04638.
6. Dihydroneopterin phosphate => 7,8-Dihydroneopterin. Reaction R04621.
- Alternative to steps 5-6: 7,8-Dihydroneopterin 3'-triphosphate => 7,8-Dihydroneopterin. 7,8-Dihydroneopterin 3'-triphosphate + 3 H2O <=> 7,8-Dihydroneopterin + 3 Orthophosphate (R04620, EC 3.1.3.1). Catalysed by alkaline phosphatase D: JWZ97_00210.
7. 7,8-Dihydroneopterin => 6-(Hydroxymethyl)-7,8-dihydropterin. 7,8-Dihydroneopterin <=> Glycolaldehyde + 6-(Hydroxymethyl)-7,8-dihydropterin (R03504, EC 4.1.2.25). Catalysed by 7,8-dihydroneopterin aldolase/epimerase/oxygenase: folB (JWZ97_00485).
8. 6-(Hydroxymethyl)-7,8-dihydropterin => 6-Hydroxymethyl-7,8-dihydropterin diphosphate. ATP + 6-(Hydroxymethyl)-7,8-dihydropterin <=> AMP + 6-Hydroxymethyl-7,8-dihydropterin diphosphate (R03503, EC 2.7.6.3). Catalysed by 2-amino-4-hydroxy-6-hydroxymethyldihydropteridine diphosphokinase: folK (JWZ97_00490), folK (JWZ97_05375).
9. From the product of step 7: 6-(Hydroxymethyl)-7,8-dihydropterin => Dihydropteroate. 6-(Hydroxymethyl)-7,8-dihydropterin + 4-Aminobenzoate <=> Dihydropteroate + H2O (R03066, EC 2.5.1.15). Catalysed by dihydropteroate synthase: folP (JWZ97_05970).
10. From the product of step 8: 6-Hydroxymethyl-7,8-dihydropterin diphosphate => Dihydropteroate. 6-Hydroxymethyl-7,8-dihydropterin diphosphate + 4-Aminobenzoate <=> Diphosphate + Dihydropteroate (R03067, EC 2.5.1.15). Catalysed by dihydropteroate synthase: folP.
11. Dihydropteroate => Dihydrofolate. ATP + Dihydropteroate + L-Glutamate <=> ADP + Orthophosphate + Dihydrofolate (R02237, EC 6.3.2.12, 6.3.2.17). Catalysed by dihydrofolate synthase / folylpolyglutamate synthase: folC (JWZ97_18190).
12. Dihydrofolate <=> Tetrahydrofolate. Reaction R00936 or R00939.

## Further reactions
- GTP => 2,5-Diamino-6-(5-phospho-D-ribosylamino)pyrimidin-4(3H)-one. GTP + 4 H2O <=> Formate + 2,5-Diamino-6-(5-phospho-D-ribosylamino)pyrimidin-4(3H)-one + 2 Orthophosphate (R00425, EC 3.5.4.25). Catalysed by 3,4-dihydroxy 2-butanone 4-phosphate synthase / GTP cyclohydrolase II: ribB (JWZ97_02250).
- GTP => (8S)-3',8-Cyclo-7,8-dihydroguanosine 5'-triphosphate. GTP + S-Adenosyl-L-methionine + Reduced acceptor <=> (8S)-3',8-Cyclo-7,8-dihydroguanosine 5'-triphosphate + 5'-Deoxyadenosine + L-Methionine + Acceptor (R09394, EC 4.1.99.22). Catalysed by GTP 3',8-cyclase: moaA (JWZ97_10785).
- (8S)-3',8-Cyclo-7,8-dihydroguanosine 5'-triphosphate => Precursor Z. (8S)-3',8-Cyclo-7,8-dihydroguanosine 5'-triphosphate + H2O <=> Precursor Z + Diphosphate (R11372, EC 4.6.1.17). Catalysed by cyclic pyranopterin monophosphate synthase: moaC (JWZ97_14805).
- Molybdopterin => Adenylated molybdopterin. ATP + Molybdopterin <=> Diphosphate + Adenylated molybdopterin (R09726, EC 2.7.7.75). Catalysed by molybdopterin adenylyltransferase: moaB (JWZ97_15805).
- 7,8-Dihydroneopterin => 7,8-Dihydroxanthopterin. 7,8-Dihydroneopterin + Oxygen <=> 7,8-Dihydroxanthopterin + Formate + Glycolaldehyde (R11037, EC 1.13.11.81). Catalysed by 7,8-dihydroneopterin aldolase/epimerase/oxygenase: folB.
- 7,8-Dihydroneopterin <=> 7,8-Dihydromonapterin (R11073, EC 5.1.99.8). Catalysed by 7,8-dihydroneopterin aldolase/epimerase/oxygenase: folB.
- Tetrahydrofolate <=> THF-L-glutamate. ATP + Tetrahydrofolate + L-Glutamate <=> ADP + Orthophosphate + THF-L-glutamate (R00942, EC 6.3.2.17). Catalysed by dihydrofolate synthase / folylpolyglutamate synthase: folC.
- Molybdoenzyme molybdenum cofactor => Guanylyl molybdenum cofactor. Molybdoenzyme molybdenum cofactor + GTP <=> Guanylyl molybdenum cofactor + Diphosphate (R11581, EC 2.7.7.77). Catalysed by molybdenum cofactor guanylyltransferase: mobA (JWZ97_00915).
- Chorismate => 4-Amino-4-deoxychorismate. Chorismate + L-Glutamine <=> 4-Amino-4-deoxychorismate + L-Glutamate (R01716, EC 2.6.1.85). Catalysed by para-aminobenzoate synthetase component I: pabB (JWZ97_16250).
- 4-Amino-4-deoxychorismate => 4-Aminobenzoate. 4-Amino-4-deoxychorismate <=> 4-Aminobenzoate + Pyruvate (R05553, EC 4.1.3.38). Catalysed by 4-amino-4-deoxychorismate lyase: pabC (JWZ97_00650).
- 5-Phospho-alpha-D-ribose 1-diphosphate + 4-Hydroxybenzoate => 4-(beta-D-Ribofuranosyl)phenol 5'-phosphate. 5-Phospho-alpha-D-ribose 1-diphosphate + 4-Hydroxybenzoate <=> 4-(beta-D-Ribofuranosyl)phenol 5'-phosphate + CO2 + Diphosphate (R11102, EC 2.4.2.54). Catalysed by beta-ribofuranosylaminobenzene 5'-phosphate synthase: JWZ97_16205.
- THF-polyglutamate <=> THF-polyglutamate. ATP + THF-polyglutamate(n) + L-Glutamate <=> ADP + Orthophosphate + THF-polyglutamate(n+1) (R04241, EC 6.3.2.17). Catalysed by dihydrofolate synthase / folylpolyglutamate synthase: folC.

## Modules complete in this genome
- PreQ1 biosynthesis, GTP => 7-Aminomethyl-7-deazaguanine (M00988)
